Organism: Mus musculus (translated from human by orthology)
Modification: phosphorylation
Evidence: text mining, prediction, high-throughput screens or automatic expansion of pathway diagrams; not curated as such by hand; the effect may be indirect

Proteins and sites reported downstream:
Nos3: Ser1176 [REACH]

Upstream protein: Acod1